One subsystem of Gut microbiome atlas model msp_0541, a genome-scale metabolic model of unclassified Clostridiales 5 (metagenomic species pangenome msp_0541): 10 reactions.
The model file names no subsystems; reactions are grouped by the subsystem or pathway that their identifiers have in BiGG, VMH, KEGG or MetaCyc, so a group may be only a fragment of its pathway.

reaction | equation | compartment | EC | gene rule | PMID
1-(5-Phospho-D-ribosyl)-ATP:pyrophosphate phosphoribosyl-transferase | ATP + PRPP => PPi + Phosphoribosyl-ATP | cytosol | 2.4.2.17 | - | -
Phosphoribosyl-ATP pyrophosphohydrolase | H2O + Phosphoribosyl-ATP => PPi + Phosphoribosyl-AMP | cytosol | 3.6.1.31 | - | -
1-(5-phospho-D-ribosyl)-AMP 1,6-hydrolase | H2O + Phosphoribosyl-AMP <=> phosphoribosylformiminoaicar-phosphate | cytosol | 3.5.4.19 | - | -
N-(5'-Phospho-D-ribosylformimino)-5-amino-1- | phosphoribosylformiminoaicar-phosphate <=> phosphoribulosylformimino-AICAR-phosphate | cytosol | 5.3.1.16 | - | -
Imidazole-glycerol-3-phosphate synthase | L-Glutamine + phosphoribulosylformimino-AICAR-phosphate => L-Glutamate + H+ + D-erythro-imidazol-glycerol-phosphate + AICAR | cytosol | 2.4.2.-, 4.1.3.-, 4.3.2.10 | - | -
5-Formiminotetrahydrofolate:L-glutamate N-formiminotransferase | L-Glutamate + 5-Formiminotetrahydrofolate <=> Tetrahydrofolate + N-Formimino-L-glutamate | cytosol | 2.1.2.5 | - | -
5-Amino-2-oxopentanoate:2-oxoglutarate aminotransferase | 2-Oxoglutarate + L-histidinol-phosphate <=> L-Glutamate + imidazole acetol-phosphate | cytosol | 2.6.1.9 | - | -
D-erythro-1-(Imidazol-4-yl)glycerol 3-phosphate hydro-lyase | D-erythro-imidazol-glycerol-phosphate => H2O + imidazole acetol-phosphate | cytosol | 4.2.1.19 | - | -
4-imidazolone-5-propanoate amidohydrolase | H2O + 4-Imidazolone-5-propanoate => N-Formimino-L-glutamate | cytosol | 3.5.2.7 | - | -
L-Histidinol-phosphate phosphohydrolase | H2O + L-histidinol-phosphate => Phosphate + H+ + L-Histidinol | cytosol | 3.1.3.15 | - | -

Subsystem: Histidine metabolism